CMP-3-deoxy-D-manno-octulosonate biosynthesis in Legionella donaldsonii

Class: Nucleotide-sugar biosynthesis. Proteins placed by automatic annotation (unreviewed entries).

Sub-pathway: CMP-3-deoxy-D-manno-octulosonate from 3-deoxy-D-manno-octulosonate and CTP
Step 1 of 1: 3-deoxy-manno-octulosonate cytidylyltransferase (EC 2.7.7.38). Genes: kdsB (NCTC13292_00899, A0A378J1R0)
  3-deoxy-alpha-D-manno-oct-2-ulosonate + CTP = CMP-3-deoxy-beta-D-manno-octulosonate + diphosphate [RHEA:23448]
